One subsystem of EMBL GEMs Pseudoxanthomonas suwonensis 11 1, a genome-scale metabolic model of Pseudoxanthomonas suwonensis 11 1: 53 reactions and 25 genes.
The model file names no subsystems; reactions are grouped by the subsystem or pathway that their identifiers have in BiGG, VMH, KEGG or MetaCyc, so a group may be only a fragment of its pathway.

- Butanoyl-CoA + Flavin adenine dinucleotide oxidized <=> Crotonoyl-CoA + Flavin adenine dinucleotide reduced in the cytosol. Acyl-CoA dehydrogenase (butanoyl-CoA) (EC 1.3.99.3), encoded by WP_013534214.1 or WP_013535014.1 or WP_013535466.1.
- (S)-3-Hydroxybutanoyl-CoA <=> Crotonoyl-CoA + H2O in the cytosol. 3-hydroxyacyl-CoA dehydratase (3-hydroxybutanoyl-CoA) (EC 4.2.1.55), encoded by WP_013534640.1 or WP_013535370.1 or WP_013535659.1.
- Flavin adenine dinucleotide oxidized + Hexanoyl-CoA (n-C6:0CoA) <=> Flavin adenine dinucleotide reduced + Trans-Hex-2-enoyl-CoA in the cytosol. Acyl-CoA dehydrogenase (hexanoyl-CoA) (EC 1.3.99.3), encoded by WP_013534214.1 or WP_013535014.1 or WP_013535466.1.
- (S)-3-Hydroxyhexanoyl-CoA <=> H2O + Trans-Hex-2-enoyl-CoA in the cytosol. 3-hydroxyacyl-CoA dehydratase (3-hydroxyhexanoyl-CoA) (EC 4.2.1.74), encoded by WP_013534640.1 or WP_013535370.1 or WP_013535659.1.
- Flavin adenine dinucleotide oxidized + Octanoyl-CoA (n-C8:0CoA) <=> Flavin adenine dinucleotide reduced + Trans-Oct-2-enoyl-CoA in the cytosol. Acyl-CoA dehydrogenase (octanoyl-CoA) (EC 1.3.99.3), encoded by WP_013534214.1 or WP_013535014.1 or WP_013535466.1.
- (S)-3-Hydroxyoctanoyl-CoA <=> H2O + Trans-Oct-2-enoyl-CoA in the cytosol. 3-hydroxyacyl-CoA dehydratase (3-hydroxyoctanoyl-CoA) (EC 4.2.1.74), encoded by WP_013534640.1 or WP_013535370.1 or WP_013535659.1.
- Dodecanoyl-CoA (n-C12:0CoA) + Flavin adenine dinucleotide oxidized => Trans-Dodec-2-enoyl-CoA + Flavin adenine dinucleotide reduced in the cytosol. Acyl-CoA dehydrogenase (dodecanoyl-CoA) (EC 1.3.99.3), encoded by WP_013534214.1 or WP_013535014.1 or WP_013535466.1.
- (S)-3-Hydroxydodecanoyl-CoA <=> Trans-Dodec-2-enoyl-CoA + H2O in the cytosol. 3-hydroxyacyl-CoA dehydratase (3-hydroxydodecanoyl-CoA) (EC 4.2.1.74), encoded by WP_013534640.1 or WP_013535370.1 or WP_013535659.1.
- Flavin adenine dinucleotide oxidized + Tetradecanoyl-CoA (n-C14:0CoA) <=> Flavin adenine dinucleotide reduced + Trans-Tetradec-2-enoyl-CoA in the cytosol. Acyl-CoA dehydrogenase (tetradecanoyl-CoA) (EC 1.3.99.3), encoded by WP_013534214.1 or WP_013535014.1 or WP_013535466.1.
- Tetradecenoyl-CoA (n-C14:1CoA) <=> Trans-Tetradec-2-enoyl-CoA in the cytosol. 3-cis-2-trans-enoyl-CoA isomerase (EC 5.3.3.8), encoded by WP_013533752.1 or WP_013534640.1 or WP_013535370.1.
- (S)-3-Hydroxytetradecanoyl-CoA <=> H2O + Trans-Tetradec-2-enoyl-CoA in the cytosol. 3-hydroxyacyl-CoA dehydratase (3-hydroxytetradecanoyl-CoA) (EC 4.2.1.74), encoded by WP_013534640.1 or WP_013535370.1 or WP_013535659.1.
- Flavin adenine dinucleotide oxidized + Stearoyl-CoA (n-C18:0CoA) <=> Flavin adenine dinucleotide reduced + Trans-Octadec-2-enoyl-CoA in the cytosol. Acyl-CoA dehydrogenase (octadecanoyl-CoA), encoded by WP_013534214.1 or WP_013535014.1 or WP_013535466.1.
- Octadecenoyl-CoA (n-C18:1CoA) <=> Trans-Octadec-2-enoyl-CoA in the cytosol. 3-cis-2-trans-enoyl-CoA isomerase (EC 5.3.3.8), encoded by WP_013533752.1 or WP_013534640.1 or WP_013535370.1.
- (S)-3-Hydroxyoctadecanoyl-CoA <=> H2O + Trans-Octadec-2-enoyl-CoA in the cytosol. 3-hydroxyacyl-CoA dehydratase (3-hydroxyoctadecanoyl-CoA) (EC 4.2.1.134), encoded by WP_013534640.1 or WP_013535370.1 or WP_013535659.1.
- Hexadecenoyl-CoA (n-C16:1CoA) <=> Trans-Hexadec-2-enoyl-CoA in the cytosol. 3-cis-2-trans-enoyl-CoA isomerase (EC 5.3.3.8), encoded by WP_013533752.1 or WP_013534640.1 or WP_013535370.1.
- Flavin adenine dinucleotide oxidized + Palmitoyl-CoA (n-C16:0CoA) <=> Flavin adenine dinucleotide reduced + Trans-Hexadec-2-enoyl-CoA in the cytosol. Acyl-CoA dehydrogenase (hexadecanoyl-CoA) (EC 1.3.99.3), encoded by WP_013534214.1 or WP_013535014.1 or WP_013535466.1.
- (S)-3-Hydroxyhexadecanoyl-CoA <=> H2O + Trans-Hexadec-2-enoyl-CoA in the cytosol. 3-hydroxyacyl-CoA dehydratase (3-hydroxyhexadecanoyl-CoA) (EC 4.2.1.74), encoded by WP_013534640.1 or WP_013535370.1 or WP_013535659.1.
- 2 Acetyl-CoA <=> Acetoacetyl-CoA + Coenzyme A in the cytosol. Acetyl-CoA C-acetyltransferase (EC 2.3.1.9), encoded by WP_013533789.1 or WP_013535066.1.
- Acetoacetyl-CoA + H+ + Nicotinamide adenine dinucleotide - reduced <=> (S)-3-Hydroxybutanoyl-CoA + Nicotinamide adenine dinucleotide in the cytosol. 3-hydroxyacyl-CoA dehydrogenase (acetoacetyl-CoA) (EC 1.1.1.35), encoded by WP_013535659.1.
- (S)-3-Hydroxybutanoyl-CoA + Nicotinamide adenine dinucleotide => Acetoacetyl-CoA + H+ + Nicotinamide adenine dinucleotide - reduced in the cytosol. 3-hydroxyacyl-CoA dehydrogenase (acetoacetyl-CoA) (EC 1.1.1.35), encoded by WP_013533752.1 or WP_013535370.1 or WP_013535470.1 or WP_013535659.1.
- Acetoacetyl-CoA + Coenzyme A => 2 Acetyl-CoA in the cytosol. 3-ketoacyl-CoA thiolase (EC 2.3.1.9), encoded by WP_013533789.1 or WP_013535307.1.
- Acetyl-CoA + Butanoyl-CoA <=> 3-Oxohexanoyl-CoA + Coenzyme A in the cytosol. Acetyl-CoA C-acyltransferase (butanoyl-CoA) (r) (EC 2.3.1.9), encoded by WP_013533789.1 or WP_013535066.1.
- 3-Oxohexanoyl-CoA + H+ + Nicotinamide adenine dinucleotide - reduced <=> (S)-3-Hydroxyhexanoyl-CoA + Nicotinamide adenine dinucleotide in the cytosol. 3-hydroxyacyl-CoA dehydrogenase (3-oxohexanoyl-CoA) (EC 1.1.1.35), encoded by WP_013535067.1 or WP_013535659.1.
- (S)-3-Hydroxyhexanoyl-CoA + Nicotinamide adenine dinucleotide => 3-Oxohexanoyl-CoA + H+ + Nicotinamide adenine dinucleotide - reduced in the cytosol. 3-hydroxyacyl-CoA dehydrogenase (3-oxohexanoyl-CoA) (EC 1.1.1.35), encoded by WP_013533752.1 or WP_013535470.1 or WP_013535659.1.
- Acetyl-CoA + Hexanoyl-CoA (n-C6:0CoA) <=> 3-Oxooctanoyl-CoA + Coenzyme A in the cytosol. Acetyl-CoA C-acyltransferase (hexanoyl-CoA) (r) (EC 2.3.1.9), encoded by WP_013533789.1 or WP_013535066.1.
- 3-Oxooctanoyl-CoA + H+ + Nicotinamide adenine dinucleotide - reduced <=> (S)-3-Hydroxyoctanoyl-CoA + Nicotinamide adenine dinucleotide in the cytosol. 3-hydroxyacyl-CoA dehydrogenase (3-oxooctanoyl-CoA) (EC 1.1.1.35), encoded by WP_013535067.1 or WP_013535659.1.
- (S)-3-Hydroxyoctanoyl-CoA + Nicotinamide adenine dinucleotide => 3-Oxooctanoyl-CoA + H+ + Nicotinamide adenine dinucleotide - reduced in the cytosol. 3-hydroxyacyl-CoA dehydrogenase (3-oxooctanoyl-CoA) (EC 1.1.1.35), encoded by WP_013533752.1 or WP_013535470.1 or WP_013535659.1.
- Acetyl-CoA + Octanoyl-CoA (n-C8:0CoA) <=> 3-Oxodecanoyl-CoA + Coenzyme A in the cytosol. Acetyl-CoA C-acyltransferase (octanoyl-CoA) (r) (EC 2.3.1.9), encoded by WP_013533789.1 or WP_013535066.1.
- 3-Oxodecanoyl-CoA + H+ + Nicotinamide adenine dinucleotide - reduced <=> (S)-3-Hydroxydecanoyl-CoA + Nicotinamide adenine dinucleotide in the cytosol. 3-hydroxyacyl-CoA dehydrogenase (3-oxodecanoyl-CoA) (EC 1.1.1.35), encoded by WP_013535067.1 or WP_013535659.1.
- (S)-3-Hydroxydecanoyl-CoA <=> Trans-Dec-2-enoyl-CoA + H2O in the cytosol. 3-hydroxyacyl-CoA dehydratase (3-hydroxydecanoyl-CoA) (EC 4.2.1.74), encoded by WP_013534640.1 or WP_013535370.1 or WP_013535659.1.
- Decanoyl-CoA (n-C10:0CoA) + Flavin adenine dinucleotide oxidized <=> Trans-Dec-2-enoyl-CoA + Flavin adenine dinucleotide reduced in the cytosol. Acyl-CoA dehydrogenase (decanoyl-CoA) (EC 1.3.99.3), encoded by WP_013534214.1 or WP_013535014.1 or WP_013535466.1.
- (S)-3-Hydroxydecanoyl-CoA + Nicotinamide adenine dinucleotide => 3-Oxodecanoyl-CoA + H+ + Nicotinamide adenine dinucleotide - reduced in the cytosol. 3-hydroxyacyl-CoA dehydrogenase (3-oxodecanoyl-CoA) (EC 1.1.1.35), encoded by WP_013533752.1 or WP_013535470.1 or WP_013535659.1.
- Acetyl-CoA + Dodecanoyl-CoA (n-C12:0CoA) <=> 3-Oxotetradecanoyl-CoA + Coenzyme A in the cytosol. Acetyl-CoA C-acyltransferase (dodecanoyl-CoA) (r) (EC 2.3.1.9), encoded by WP_013533789.1 or WP_013535066.1.
- 3-Oxotetradecanoyl-CoA + H+ + Nicotinamide adenine dinucleotide - reduced <=> (S)-3-Hydroxytetradecanoyl-CoA + Nicotinamide adenine dinucleotide in the cytosol. 3-hydroxyacyl-CoA dehydrogenase (3-oxotetradecanoyl-CoA) (EC 1.1.1.35), encoded by WP_013535067.1 or WP_013535659.1.
- (S)-3-Hydroxytetradecanoyl-CoA + Nicotinamide adenine dinucleotide => 3-Oxotetradecanoyl-CoA + H+ + Nicotinamide adenine dinucleotide - reduced in the cytosol. 3-hydroxyacyl-CoA dehydrogenase (3-oxotetradecanoyl-CoA) (EC 1.1.1.35), encoded by WP_013533752.1 or WP_013535470.1 or WP_013535659.1.
- Acetyl-CoA + Tetradecanoyl-CoA (n-C14:0CoA) <=> 3-Oxohexadecanoyl-CoA + Coenzyme A in the cytosol. Acetyl-CoA C-acyltransferase (tetradecanoyl-CoA) (r) (EC 2.3.1.9), encoded by WP_013533789.1 or WP_013535066.1.
- 3-Oxohexadecanoyl-CoA + H+ + Nicotinamide adenine dinucleotide - reduced <=> (S)-3-Hydroxyhexadecanoyl-CoA + Nicotinamide adenine dinucleotide in the cytosol. 3-hydroxyacyl-CoA dehydrogenase (3-oxohexadecanoyl-CoA) (EC 1.1.1.35), encoded by WP_013535067.1 or WP_013535659.1.
- (S)-3-Hydroxyhexadecanoyl-CoA + Nicotinamide adenine dinucleotide => 3-Oxohexadecanoyl-CoA + H+ + Nicotinamide adenine dinucleotide - reduced in the cytosol. 3-hydroxyacyl-CoA dehydrogenase (3-oxohexadecanoyl-CoA) (EC 1.1.1.35), encoded by WP_013533752.1 or WP_013535470.1 or WP_013535659.1.
- 3-Oxooctadecanoyl-CoA + Coenzyme A <=> Acetyl-CoA + Palmitoyl-CoA (n-C16:0CoA) in the cytosol. Acetyl-CoA acyltransferase (hexadecanoyl-CoA), (r), encoded by WP_013533789.1.
- Acetyl-CoA + ATP + Bicarbonate => ADP + H+ + Malonyl-CoA + Phosphate in the cytosol. Acetyl-CoA carboxylase (EC 6.4.1.2), encoded by WP_013534095.1 and WP_013534097.1 and WP_013535520.1 and WP_013535878.1.
- Acyl carrier protein + Malonyl-CoA <=> Coenzyme A + Malonyl-[acyl-carrier protein] in the cytosol. Malonyl-CoA-ACP transacylase (EC 2.3.1.86), encoded by WP_013535669.1 or (WP_013535667.1 and WP_013535669.1).
- Acetyl-ACP + H+ + Malonyl-[acyl-carrier protein] => Acyl carrier protein + Acetoacetyl-ACP + CO2 in the cytosol. Beta-ketoacyl-ACP synthase (EC 2.3.1.86), encoded by WP_013533813.1 or WP_013535666.1 or WP_013536138.1 or WP_041765049.1.
- Acyl carrier protein + Acetyl-CoA <=> Acetyl-ACP + Coenzyme A in the cytosol. Acetyl-CoA ACP transacylase (EC 2.3.1.86), encoded by WP_013533813.1 or WP_013535666.1 or WP_013535670.1 or WP_013536138.1 or WP_041765049.1 or (WP_013535667.1 and WP_013535670.1).
- Acetyl-CoA + H+ + Malonyl-[acyl-carrier protein] => Acetoacetyl-ACP + CO2 + Coenzyme A in the cytosol. Beta-ketoacyl-ACP synthase (2) (EC 2.3.1.180), encoded by WP_013533813.1 or WP_013535666.1 or WP_013535670.1 or WP_041765049.1.
- Dodecanoyl-ACP (n-C12:0ACP) + 2 H+ + Malonyl-[acyl-carrier protein] + Nicotinamide adenine dinucleotide phosphate - reduced => (R)-3-Hydroxytetradecanoyl-[acyl-carrier protein] + Acyl carrier protein + CO2 + Nicotinamide adenine dinucleotide phosphate in the cytosol. 3-hydroxy-myristoyl-ACP synthesis, encoded by (WP_013535666.1 and WP_013535668.1) or (WP_013535668.1 and WP_013536138.1).
- H+ + Malonyl-[acyl-carrier protein] => Acetyl-ACP + CO2 in the cytosol. Malonyl-ACP decarboxylase (EC 4.1.1.87), encoded by WP_013533813.1 or WP_013535666.1 or WP_013536138.1 or WP_041765049.1.
- 3-Oxododecanoyl-CoA + Coenzyme A => Acetyl-CoA + Decanoyl-CoA (n-C10:0CoA) in the cytosol. Acetyl-CoA C-acyltransferase (decanoyl-CoA) (r) (EC 2.3.1.9), encoded by WP_013533789.1 or WP_013535066.1.
- H2O + 0.02 CDPdiacylglycerol (E coli) => CMP + 2 H+ + 0.02 Phosphatidate (E.coli) in the cytosol. CDP-Diacylglycerol pyrophostatase (Ecoli), no gene assigned.
- CTP + H+ + 0.02 Phosphatidate (E.coli) <=> Diphosphate + 0.02 CDPdiacylglycerol (E coli) in the cytosol. CDP-Diacylglycerol synthetase (Ecoli), encoded by WP_013534583.1.
- 3-Oxododecanoyl-CoA + H+ + Nicotinamide adenine dinucleotide - reduced <=> (S)-3-Hydroxydodecanoyl-CoA + Nicotinamide adenine dinucleotide in the cytosol. 3-hydroxyacyl-CoA dehydrogenase (3-oxododecanoyl-CoA) (EC 1.1.1.35), encoded by WP_013535067.1 or WP_013535659.1.
- (S)-3-Hydroxydodecanoyl-CoA + Nicotinamide adenine dinucleotide => 3-Oxododecanoyl-CoA + H+ + Nicotinamide adenine dinucleotide - reduced in the cytosol. 3-hydroxyacyl-CoA dehydrogenase (3-oxododecanoyl-CoA) (EC 1.1.1.35), encoded by WP_013533752.1 or WP_013535470.1 or WP_013535659.1.
- 3-Oxooctadecanoyl-CoA + H+ + Nicotinamide adenine dinucleotide - reduced <=> (S)-3-Hydroxyoctadecanoyl-CoA + Nicotinamide adenine dinucleotide in the cytosol. 3-hydroxyacyl-CoA dehydrogenase (3-oxooctadecanoyl-CoA), peroxisomal (EC 1.1.1.35), encoded by WP_013535659.1.
- (S)-3-Hydroxyoctadecanoyl-CoA + Nicotinamide adenine dinucleotide => 3-Oxooctadecanoyl-CoA + H+ + Nicotinamide adenine dinucleotide - reduced in the cytosol. 3-hydroxyacyl-CoA dehydrogenase (3-oxooctadecanoyl-CoA) (EC 1.1.1.35), encoded by WP_013533752.1 or WP_013535659.1.

Genes: WP_013533789.1, WP_013535066.1, WP_013534095.1, WP_013534097.1, WP_013535520.1, WP_013535878.1, WP_013534214.1, WP_013535014.1, WP_013535466.1, WP_013533813.1, WP_013535666.1, WP_013535670.1, WP_013536138.1, WP_041765049.1, WP_013535667.1, WP_013533752.1, WP_013534640.1, WP_013535370.1, WP_013534583.1, WP_013535659.1, WP_013535470.1, WP_013535067.1, WP_013535668.1, WP_013535307.1, WP_013535669.1

Subsystem: Membrane Lipid Metabolism